A KEGG organism pathway
Organism: Dryobates pubescens (Downy woodpecker) (Eukaryotes > Animals > Birds > other Telluraves)
Genes are placed on KEGG's reference pathway by orthology. The organism may not use every step.

## Interactions and regulation (reference wiring, genes placed by orthology)
Key: -> activation, -| inhibition, => induced expression, =| repressed expression, --- binding, -+- dissociation, ..> indirect effect, -/- lost interaction, ... state change.
SEC13/SEC31B/SEC31A --- SEC23B group (SEC23B, SEC23A, SEC24C, SEC24B, SEC24A, SEC24D); SAR1A/SAR1B
PREB -> SAR1A/SAR1B
ERO1A/ERO1B -> P4HB group (P4HB, PDIA4, PDIA6, ERP29, TXNDC5)
SVIP -| UBXN4 group (UBXN4, UBXN2A, UBXN6, NSFL1C); NPLOC4
SVIP --- VCP/104300434 [VCP]
UBXN4 group --- VCP/104300434 [VCP]
NPLOC4 --- VCP/104300434 [VCP]; UFD1
EIF2AK3 phosphorylates EIF2S1
EIF2AK3 -> NFE2L2
EIF2S1 -> ATF4
WFS1 -| ATF6
ERN2/ERN1 -> TRAF2; XBP1
TRAF2 -> MAP3K5
BCL2 -| BAK1
BAK1 -> CAPN11/CAPN2

## Genes
SEC61A2 (104300076): protein transport protein Sec61 subunit alpha isoform 2 [K10956]
SEC61A1 (104308818): protein transport protein Sec61 subunit alpha isoform 1 isoform X1 [K10956]
SEC61B (104306077): protein transport protein Sec61 subunit beta [K09481]
SEC61G (104298254): protein transport protein Sec61 subunit gamma [K07342]
SEC62 (104301918): translocation protein SEC62 [K12275]
SEC63 (104296603): translocation protein SEC63 homolog isoform X1 [K09540]
RPN1 (104308833): dolichyl-diphosphooligosaccharide--protein glycosyltransferase subunit 1 [K12666]
RPN2 (104307580): dolichyl-diphosphooligosaccharide--protein glycosyltransferase subunit 2 [K12667]
DAD1 (104299633): dolichyl-diphosphooligosaccharide--protein glycosyltransferase subunit DAD1 [K12668]
DDOST (104309955): dolichyl-diphosphooligosaccharide--protein glycosyltransferase 48 kDa subunit [K12670]
STT3B (104298270): dolichyl-diphosphooligosaccharide--protein glycosyltransferase subunit STT3B [K07151; EC 2.4.99.18]
STT3A (104308047): dolichyl-diphosphooligosaccharide--protein glycosyltransferase subunit STT3A [K07151; EC 2.4.99.18]
MAGT1 (104300159): magnesium transporter protein 1 [K19478]
TUSC3 (104302248): tumor suppressor candidate 3 [K19478]
OSTC (104301795): oligosaccharyltransferase complex subunit OSTC isoform X1 [K26501]
CKAP4 (104307320): cytoskeleton-associated protein 4 [K13999]
RRBP1 (104305150): ribosome-binding protein 1 [K14000]
SIL1 (104305413): nucleotide exchange factor SIL1 [K14001]
HYOU1 (104307289): LOW QUALITY PROTEIN: hypoxia up-regulated protein 1 [K09486]
HSPA5 (104306564): 78 kDa glucose-regulated protein [K09490; EC 5.6.1.10]
DNAJB11 (104302399): dnaJ homolog subfamily B member 11 [K09517]
DNAJC1 (104307959): dnaJ homolog subfamily C member 1 [K09521]
DNAJC3 (104301153): dnaJ homolog subfamily C member 3 [K09523]
DNAJC10 (104298965): dnaJ homolog subfamily C member 10 [K09530; EC 1.8.4.-]
HSP90B1 (104307294): LOW QUALITY PROTEIN: endoplasmin [K09487]
CANX (104309951): LOW QUALITY PROTEIN: calnexin [K08054]
PDIA3 (104297394): protein disulfide-isomerase A3 [K08056; EC 5.3.4.1]
MAN1A2 (104298406): mannosyl-oligosaccharide 1,2-alpha-mannosidase IB [K01230; EC 3.2.1.113]
MAN1A1 (104305221): mannosyl-oligosaccharide 1,2-alpha-mannosidase IA [K01230; EC 3.2.1.113]
MAN1C1 (104307492): mannosyl-oligosaccharide 1,2-alpha-mannosidase IC [K01230; EC 3.2.1.113]
MAN1B1 (104300168): endoplasmic reticulum mannosyl-oligosaccharide 1,2-alpha-mannosidase [K23741; EC 3.2.1.209]
LMAN2 (104304006): vesicular integral-membrane protein VIP36 [K10082]
LMAN1 (104306257): protein ERGIC-53 [K10080]
PREB (104304370): prolactin regulatory element-binding protein [K14003]
SAR1A (104298558): GTP-binding protein SAR1a [K07953; EC 3.6.5.-]
SAR1B (104309606): GTP-binding protein SAR1b [K07953; EC 3.6.5.-]
SEC13 (104303439): protein SEC13 homolog [K14004]
SEC31B (104297695): protein transport protein Sec31B [K14005]
SEC31A (104300799): protein transport protein Sec31A [K14005]
SEC23B (104305304): LOW QUALITY PROTEIN: protein transport protein Sec23B [K14006]
SEC23A (104305717): protein transport protein Sec23A [K14006]
SEC24C (104297675): protein transport protein Sec24C [K14007]
SEC24B (104301792): protein transport protein Sec24B [K14007]
SEC24A (104309616): protein transport protein Sec24A [K14007]
SEC24D (104310340): protein transport protein Sec24D [K14007]
UGGT1 (104300649): UDP-glucose:glycoprotein glucosyltransferase 1 [K11718; EC 2.4.1.-]
UGGT2 (104301154): UDP-glucose:glycoprotein glucosyltransferase 2 [K11718; EC 2.4.1.-]
EDEM1 (104309252): ER degradation-enhancing alpha-mannosidase-like protein 1 [K10084]
EDEM2 (104303866): ER degradation-enhancing alpha-mannosidase-like protein 2 [K10085]
EDEM3 (104302176): ER degradation-enhancing alpha-mannosidase-like protein 3 [K10086]
P4HB (104297985): protein disulfide-isomerase [K09580; EC 5.3.4.1]
PDIA4 (104298306): protein disulfide-isomerase A4 [K09582; EC 5.3.4.1]
PDIA6 (104299659): protein disulfide-isomerase A6 [K09584; EC 5.3.4.1]
ERP29 (104308489): endoplasmic reticulum resident protein 29 [K09586]
TXNDC5 (104308916): thioredoxin domain-containing protein 5 [K13984; EC 5.3.4.1]
ERO1A (104299382): ERO1-like protein alpha [K10950; EC 1.8.4.-]
ERO1B (104306440): ERO1-like protein beta [K10976; EC 1.8.4.-]
ERLEC1 (104301655): endoplasmic reticulum lectin 1 [K14008]
SSR1 (104297251): translocon-associated protein subunit alpha [K13249]
SSR3 (104305700): translocon-associated protein subunit gamma [K13251]
TRAM1 (104303492): translocating chain-associated membrane protein 1 [K14010]
DERL1 (104304972): derlin-1 isoform X1 [K11519]
DERL2 (104296782): derlin-2 [K13989]
DERL3 (104309033): derlin-3 [K13989]
UBXN4 (104296925): UBX domain-containing protein 4 [K24348]
UBXN2A (104304561): UBX domain-containing protein 2A [K24349]
UBXN6 (104300472): UBX domain-containing protein 6 [K14011]
NSFL1C (104301423): NSFL1 cofactor p47 [K14012]
SVIP (104301008): small VCP/p97-interacting protein [K14014]
104300434: LOW QUALITY PROTEIN: transitional endoplasmic reticulum ATPase-like [K13525]
VCP (104307826): transitional endoplasmic reticulum ATPase [K13525]
NPLOC4 (104297948): nuclear protein localization protein 4 homolog [K14015]
UFD1 (104309650): ubiquitin fusion degradation protein 1 homolog [K14016]
HSPA8 (104302629): heat shock cognate 71 kDa protein isoform X1 [K03283]
DNAJA1 (104299409): dnaJ homolog subfamily A member 1 [K09502]
DNAJA2 (104305782): dnaJ homolog subfamily A member 2 [K09503]
DNAJB2 (104309732): dnaJ homolog subfamily B member 2 [K09508]
DNAJB12 (104298574): dnaJ homolog subfamily B member 12 [K09518]
DNAJC5 (104301385): dnaJ homolog subfamily C member 5 [K09525]
DNAJC5B (104303505): dnaJ homolog subfamily C member 5B [K09525]
DNAJC5G (104308331): dnaJ homolog subfamily C member 5-like [K09525]
HSP90AA1 (104304338): heat shock protein HSP 90-alpha [K04079]
HSPA4L (104296166): heat shock 70 kDa protein 4L isoform X1 [K09485]
HSPH1 (104306102): heat shock protein 105 kDa isoform X1 [K09485]
BAG1 (104299426): BAG family molecular chaperone regulator 1 [K09555]
BAG2 (104305070): BAG family molecular chaperone regulator 2 [K09556]
CRYAA (104305008): alpha-crystallin A chain [K09541]
CRYAB (104302869): alpha-crystallin B chain [K09542]
YOD1 (104297269): ubiquitin thioesterase OTU1 [K13719; EC 3.1.2.-]
PLAA (104304186): phospholipase A-2-activating protein [K14018]
RAD23B (104305998): UV excision repair protein RAD23 homolog B [K10839]
UBQLN1 (104302626): ubiquilin-1 [K04523]
UBQLN4 (104303695): LOW QUALITY PROTEIN: ubiquilin-4 [K04523]
NGLY1 (104304674): peptide-N(4)-(N-acetyl-beta- glucosaminyl)asparagine amidase [K01456; EC 3.5.1.52]
ATXN3 (104304106): ataxin-3 isoform X1 [K11863; EC 3.4.22.-]
UBE4B (104305858): ubiquitin conjugation factor E4 B isoform X1 [K10597; EC 2.3.2.27]
EIF2AK3 (104296954): LOW QUALITY PROTEIN: eukaryotic translation initiation factor 2-alpha kinase 3 [K08860; EC 2.7.11.1]
EIF2S1 (104297284): eukaryotic translation initiation factor 2 subunit 1 [K03237]
NFE2L2 (104305737): nuclear factor erythroid 2-related factor 2 isoform X1 [K05638]
ATF4 (104302010): cyclic AMP-dependent transcription factor ATF-4 [K04374]
BCL2 (104304231): apoptosis regulator Bcl-2 [K02161]
ATF6 (104308001): cyclic AMP-dependent transcription factor ATF-6 alpha [K09054]
WFS1 (104303560): wolframin [K14020]
MBTPS1 (104299006): membrane-bound transcription factor site-1 protease [K08653; EC 3.4.21.112]
MBTPS2 (104300501): membrane-bound transcription factor site-2 protease [K07765; EC 3.4.24.85]
XBP1 (104309058): X-box-binding protein 1 [K09027]
ERN2 (104306924): serine/threonine-protein kinase/endoribonuclease IRE2 [K08852; EC 2.7.11.1, 3.1.26.-]
ERN1 (104310138): serine/threonine-protein kinase/endoribonuclease IRE1 [K08852; EC 2.7.11.1, 3.1.26.-]
TRAF2 (104300175): TNF receptor-associated factor 2 [K03173; EC 2.3.2.27]
MAP3K5 (104310010): mitogen-activated protein kinase kinase kinase 5 [K04426; EC 2.7.11.25]
MAPK8 (104297715): mitogen-activated protein kinase 8 isoform X1 [K04440; EC 2.7.11.24]
104309327: mitogen-activated protein kinase 10-like [K04440; EC 2.7.11.24]
MAPK9 (104309863): mitogen-activated protein kinase 9 isoform X1 [K04440; EC 2.7.11.24]
BAK1 (104305386): bcl-2 homologous antagonist/killer [K14021]
CAPN11 (104299944): calpain-11 [K01367; EC 3.4.22.52]
CAPN2 (104300913): LOW QUALITY PROTEIN: calpain-2 catalytic subunit [K03853; EC 3.4.22.53]
MARCHF6 (104299262): E3 ubiquitin-protein ligase MARCH6 [K10661; EC 2.3.2.27]
UBE2J1 (104297622): ubiquitin-conjugating enzyme E2 J1 [K10578; EC 2.3.2.23]
UBE2J2 (104305873): ubiquitin-conjugating enzyme E2 J2 [K04554; EC 2.3.2.23]
UBE2G2 (104299294): ubiquitin-conjugating enzyme E2 G2 [K04555; EC 2.3.2.23]
RNF185 (104309625): E3 ubiquitin-protein ligase RNF185 isoform X1 [K10666; EC 2.3.2.27]
SELENOS (104299715): selenoprotein S [K14025]
SEL1L (104304536): protein sel-1 homolog 1 [K14026]
AMFR (104299011): E3 ubiquitin-protein ligase AMFR [K10636; EC 2.3.2.36]
STUB1 (104297190): E3 ubiquitin-protein ligase CHIP [K09561; EC 2.3.2.27]
UBE2D1 (104298567): ubiquitin-conjugating enzyme E2 D1 [K06689; EC 2.3.2.23]
UBE2D3 (104307769): ubiquitin-conjugating enzyme E2 D3 [K06689; EC 2.3.2.23]
PRKN (104307712): E3 ubiquitin-protein ligase parkin [K04556; EC 2.3.2.31]
CUL1 (104298260): cullin-1 [K03347]
SKP1 (104309583): S-phase kinase-associated protein 1 [K03094]
FBXO2 (104305844): F-box only protein 2 [K10099]
104305843: F-box only protein 6-like [K10100]

The pathway described above: Protein processing in endoplasmic reticulum - Dryobates pubescens (Downy woodpecker)
KEGG pathway dpub04141
Class: Genetic Information Processing > Folding, sorting and degradation

The endoplasmic reticulum (ER) is a subcellular organelle where proteins are folded with the help of lumenal chaperones. Newly synthesized peptides enter the ER via the sec61 pore and are glycosylated. Correctly folded proteins are packaged into transport vesicles that shuttle them to the Golgi complex. Misfolded proteins are retained within the ER lumen in complex with molecular chaperones. Proteins that are terminally misfolded bind to BiP and are directed toward degradation through the proteasome in a process called ER-associated degradation (ERAD). Accumulation of misfolded proteins in the ER causes ER stress and activates a signaling pathway called the unfolded protein response (UPR). In certain severe situations, however, the protective mechanisms activated by the UPR are not sufficient to restore normal ER function and cells die by apoptosis.
